A KEGG organism pathway
Organism: Leifsonia sp. PS1209 (Prokaryotes > Bacteria > Actinomycetota > Leifsonia)
Derived from the reference map by orthology, which does not show that the pathway is active here.
Only part of this genome's gene assignments is listed here.

[Reactions]
Daidzin => Daidzein. Daidzin + H2O <=> Daidzein + beta-D-Glucose (R13051, EC 3.2.1.21). Catalysed by beta-glucosidase: HF024_17880; beta-glucosidase: HF024_01475, HF024_03160.
Genistin => Genistein. Genistin + H2O <=> Genistein + beta-D-Glucose (R13052, EC 3.2.1.21). Catalysed by beta-glucosidase: HF024_17880; beta-glucosidase: HF024_01475, HF024_03160.
Isoquercitrin => Quercetin. Isoquercitrin + H2O <=> Quercetin + beta-D-Glucose (R13065, EC 3.2.1.21). Catalysed by beta-glucosidase: HF024_17880; beta-glucosidase: HF024_01475, HF024_03160.
Naringenin 7-O-beta-D-glucoside => Naringenin. Naringenin 7-O-beta-D-glucoside + H2O <=> Naringenin + beta-D-Glucose (R13081, EC 3.2.1.21). Catalysed by beta-glucosidase: HF024_17880; beta-glucosidase: HF024_01475, HF024_03160.

This pathway is Degradation of flavonoids - Leifsonia sp. PS1209.
KEGG pathway leif00946
Class: Metabolism > Biosynthesis of other secondary metabolites
